Adenosylcobalamin biosynthesis in Antarcticibacterium arcticum

Class: Cofactor biosynthesis. Proteins placed by automatic annotation (unreviewed entries).

Sub-pathway: adenosylcobalamin from cob(II)yrinate a,c-diamide
Step 2 of 7: corrinoid adenosyltransferase (EC 2.5.1.17). Genes: FK178_08685 (A0A5B8YJ47)
  2 cob(II)yrinate a,c diamide + reduced [electron-transfer flavoprotein] + 2 ATP = 2 adenosylcob(III)yrinate a,c-diamide + 2 triphosphate + oxidized [electron-transfer flavoprotein] + 3 H(+) [RHEA:11528]
  2 cob(II)alamin + reduced [electron-transfer flavoprotein] + 2 ATP = 2 adenosylcob(III)alamin + 2 triphosphate + oxidized [electron-transfer flavoprotein] + 3 H(+) [RHEA:28671]
